A KEGG organism pathway
Organism: Corynebacterium kroppenstedtii (Prokaryotes > Bacteria > Actinomycetota > Corynebacterium)
Derived from the reference map by orthology, which does not show that the pathway is active here.

Reactions
D-Glucose 1-phosphate => dTDP-glucose. dTTP + D-Glucose 1-phosphate <=> Diphosphate + dTDP-glucose (R02328, EC 2.7.7.24). Catalysed by glucose-1-phosphate thymidylyltransferase: ckrop_0065.
dTDP-glucose => dTDP-4-oxo-6-deoxy-D-glucose. dTDP-glucose <=> dTDP-4-oxo-6-deoxy-D-glucose + H2O (R06513, EC 4.2.1.46). Catalysed by dTDP-glucose 4,6-dehydratase: ckrop_1898.

The pathway described above: Acarbose and validamycin biosynthesis - Corynebacterium kroppenstedtii
KEGG pathway ckp00525
Class: Metabolism > Biosynthesis of other secondary metabolites
